Proline degradation in Rhodocytophaga rosea 172606-1

Genome GCF_010119975.1 (Bacteroidota); 2 of 2 orthologous groups present.

- AdhE, Succinate-semialdehyde dehydrogenase (COG1012; EC 1.2.1.16): GXP67_RS02915 (WP_162441769.1, 487 aa), GXP67_RS04685 (WP_162442090.1, 528 aa), GXP67_RS07465 (WP_162442558.1, 454 aa), GXP67_RS14900 (WP_162443853.1, 457 aa), GXP67_RS15240 (WP_197901690.1, 511 aa), GXP67_RS30115 (WP_162446574.1, 543 aa)
  (1) succinate semialdehyde + NADP(+) + H2O = succinate + NADPH + 2 H(+). (2) succinate semialdehyde + NAD(+) + H2O = succinate + NADH + 2 H(+)
- PutA, Proline dehydrogenase (COG0506; EC 1.5.5.2): GXP67_RS18010 (WP_162444410.1, 399 aa)
  L-proline + a quinone = (S)-1-pyrroline-5-carboxylate + a quinol + H(+)
